Organism: Actinoplanes octamycinicus. Proteins placed by automatic annotation (unreviewed entries).

Member: phenylacetate--CoA ligase (EC 6.2.1.30). Genes: BJY16_005279 (A0A7W7H0N5)
  2-phenylacetate + ATP + CoA = phenylacetyl-CoA + AMP + diphosphate [RHEA:20956]

Pathway: phenylacetate degradation (aromatic compound metabolism) in Actinoplanes octamycinicus.
